Thiamine diphosphate biosynthesis in Orlajensenia leifsoniae

Class: Cofactor biosynthesis. Proteins placed by automatic annotation (unreviewed entries).

Sub-pathway: thiamine diphosphate from thiamine phosphate
Step 1 of 1: thiamine-phosphate kinase (EC 2.7.4.16). Genes: thiL (E4M00_07845, A0A4Y9R684)
  thiamine phosphate + ATP = thiamine diphosphate + ADP [RHEA:15913]
